Regulon: maker-scaffold4349-snap-gene-1.41 targets
Species: Eragrostis tef
Database: PlantRegMap
Method: promoter scan with the factor's binding motif, no further support

Genes with the motif in their promoter (164):
maker-scaffold15813-snap-gene-0.20, augustus_masked-scaffold2706-abinit-gene-0.11, maker-scaffold6656-snap-gene-0.15, maker-scaffold7085-augustus-gene-0.42, augustus_masked-scaffold973-abinit-gene-2.3, snap_masked-scaffold11158-abinit-gene-0.14, maker-scaffold324-snap-gene-2.32, maker-scaffold3210-augustus-gene-1.30, maker-scaffold3934-augustus-gene-0.10, maker-scaffold4802-augustus-gene-1.22, snap_masked-scaffold2352-abinit-gene-0.22, augustus_masked-scaffold5871-abinit-gene-0.8, maker-scaffold7282-augustus-gene-0.58, snap_masked-scaffold1958-abinit-gene-0.29, maker-scaffold7640-augustus-gene-0.16, maker-scaffold1907-augustus-gene-0.2, maker-scaffold2165-augustus-gene-1.28, maker-scaffold1628-snap-gene-1.63, maker-scaffold3028-snap-gene-0.33, augustus_masked-scaffold30-abinit-gene-0.0, maker-scaffold6368-snap-gene-0.28, maker-scaffold187-augustus-gene-0.20, maker-scaffold5252-augustus-gene-1.31, maker-scaffold6642-augustus-gene-0.36, maker-scaffold1628-snap-gene-0.23,
maker-scaffold883-augustus-gene-4.51, maker-scaffold8438-snap-gene-1.34, maker-scaffold825-snap-gene-0.29, maker-scaffold1278-augustus-gene-1.30, maker-scaffold4278-augustus-gene-0.31, maker-scaffold5129-snap-gene-0.12, snap_masked-scaffold11158-abinit-gene-0.18, maker-scaffold5243-snap-gene-0.22, maker-scaffold1325-augustus-gene-0.28, maker-scaffold7646-snap-gene-0.23, maker-scaffold2742-augustus-gene-0.24, maker-scaffold1508-snap-gene-0.28, maker-scaffold786-augustus-gene-0.27, maker-scaffold821-augustus-gene-0.35, maker-scaffold3578-augustus-gene-0.34, maker-scaffold1154-snap-gene-0.31, maker-scaffold3599-augustus-gene-0.11, maker-scaffold10611-augustus-gene-0.36, maker-scaffold459-snap-gene-0.24, snap_masked-scaffold4627-abinit-gene-0.13, maker-scaffold2871-augustus-gene-3.27, augustus_masked-scaffold509-abinit-gene-1.5, maker-scaffold6989-augustus-gene-0.26, maker-scaffold2397-snap-gene-2.51, maker-scaffold5214-augustus-gene-1.33,
maker-scaffold11190-augustus-gene-1.11, snap_masked-scaffold5155-abinit-gene-0.18, maker-scaffold2070-snap-gene-0.46, maker-scaffold2461-snap-gene-0.34, maker-scaffold7615-augustus-gene-0.12, maker-scaffold388-snap-gene-0.39, maker-scaffold4280-augustus-gene-0.23, maker-scaffold473-augustus-gene-1.28, maker-scaffold5093-snap-gene-0.25, maker-scaffold4163-snap-gene-1.43, snap_masked-scaffold201-abinit-gene-0.6, maker-scaffold2131-snap-gene-0.21, maker-scaffold10651-snap-gene-0.14, maker-scaffold2822-snap-gene-0.38, maker-scaffold1279-augustus-gene-1.35, maker-scaffold683-augustus-gene-0.52, maker-scaffold3207-snap-gene-0.30, maker-scaffold7356-augustus-gene-0.41, maker-scaffold3062-snap-gene-0.30, maker-scaffold16746-augustus-gene-0.2, maker-scaffold5871-augustus-gene-0.37, maker-scaffold15732-snap-gene-0.21, maker-scaffold8596-augustus-gene-0.43, maker-scaffold1723-snap-gene-1.17, augustus_masked-scaffold7545-abinit-gene-0.2,
maker-scaffold1780-augustus-gene-0.28, maker-scaffold5477-snap-gene-0.50, maker-scaffold7615-snap-gene-0.18, augustus_masked-scaffold9024-abinit-gene-0.4, maker-scaffold7401-augustus-gene-1.30, maker-scaffold2461-augustus-gene-1.24, maker-scaffold4027-augustus-gene-1.21, snap_masked-scaffold11158-abinit-gene-0.22, augustus_masked-scaffold4033-abinit-gene-1.1, maker-scaffold6007-augustus-gene-0.10, maker-scaffold553-snap-gene-2.45, maker-scaffold4454-augustus-gene-0.14, maker-scaffold852-augustus-gene-0.12, maker-scaffold12359-augustus-gene-0.8, maker-scaffold954-snap-gene-0.58, maker-scaffold983-augustus-gene-0.41, snap_masked-scaffold3807-abinit-gene-1.32, maker-scaffold504-augustus-gene-2.46, maker-scaffold455-augustus-gene-0.29, maker-scaffold1346-snap-gene-2.53, snap_masked-scaffold3414-abinit-gene-0.5, snap_masked-scaffold2456-abinit-gene-0.20, maker-scaffold5176-snap-gene-0.18, maker-scaffold2615-augustus-gene-1.34, maker-scaffold7838-augustus-gene-0.27,
maker-scaffold2871-augustus-gene-2.40, maker-scaffold5223-snap-gene-0.10, maker-scaffold3868-snap-gene-0.36, snap_masked-scaffold2360-abinit-gene-0.31, maker-scaffold1523-snap-gene-0.32, maker-scaffold1152-augustus-gene-0.30, augustus_masked-scaffold174-abinit-gene-0.1, maker-scaffold1220-augustus-gene-0.12, maker-scaffold566-augustus-gene-0.31, maker-scaffold3106-snap-gene-0.57, maker-scaffold1535-augustus-gene-1.47, maker-C8393137-augustus-gene-0.2, maker-scaffold5214-snap-gene-1.43, maker-scaffold5499-augustus-gene-0.26, augustus_masked-scaffold2407-abinit-gene-0.0, maker-scaffold974-augustus-gene-0.44, maker-scaffold1687-augustus-gene-1.19, maker-scaffold1365-snap-gene-1.60, maker-scaffold10720-augustus-gene-0.26, maker-scaffold281-augustus-gene-1.13, maker-scaffold1028-augustus-gene-2.29, maker-scaffold5477-augustus-gene-0.33, maker-scaffold1153-augustus-gene-0.24, maker-scaffold5448-augustus-gene-0.19, maker-scaffold5360-snap-gene-0.17,
maker-scaffold1314-augustus-gene-3.45, maker-scaffold1039-snap-gene-1.53, maker-scaffold722-augustus-gene-3.23, snap_masked-scaffold17079-abinit-gene-0.7, maker-scaffold5712-snap-gene-1.43, maker-scaffold2444-augustus-gene-0.25, maker-scaffold2238-snap-gene-0.20, maker-scaffold785-snap-gene-0.13, maker-scaffold105-snap-gene-2.68, augustus_masked-scaffold973-abinit-gene-3.2, maker-scaffold1543-snap-gene-1.18, maker-scaffold3730-snap-gene-0.44, maker-scaffold10605-snap-gene-0.25, maker-scaffold512-snap-gene-1.52, maker-scaffold9280-snap-gene-0.24, maker-scaffold3818-augustus-gene-0.30, maker-scaffold1710-snap-gene-1.53, maker-scaffold2256-augustus-gene-0.29, maker-scaffold7700-augustus-gene-0.28, maker-scaffold1579-augustus-gene-0.36, snap_masked-scaffold423-abinit-gene-0.22, augustus_masked-scaffold3695-abinit-gene-0.3, maker-scaffold6018-snap-gene-0.28, augustus_masked-scaffold4288-abinit-gene-1.5, maker-scaffold552-augustus-gene-0.38,
maker-scaffold1743-augustus-gene-0.31, maker-scaffold3345-snap-gene-0.36, augustus_masked-scaffold9442-abinit-gene-1.1, maker-scaffold1504-augustus-gene-0.29, maker-scaffold4369-augustus-gene-1.21, snap_masked-scaffold1604-abinit-gene-2.11, maker-scaffold4703-augustus-gene-1.54, maker-scaffold5856-snap-gene-0.53, maker-scaffold7971-snap-gene-0.23, augustus_masked-scaffold6007-abinit-gene-0.3, maker-scaffold10747-augustus-gene-0.22, maker-scaffold204-augustus-gene-0.45, maker-scaffold3692-augustus-gene-0.52, maker-scaffold2782-snap-gene-0.59
